Organism: Schizosaccharomyces cryophilus OY26. Proteins placed by automatic annotation (unreviewed entries).

Sub-pathway: (R)-pantoate from 3-methyl-2-oxobutanoate
Step 1 of 2: 3-methyl-2-oxobutanoate hydroxymethyltransferase (EC 2.1.2.11). Genes: SPOG_02024 (S9W2M7)
  (6R)-5,10-methylene-5,6,7,8-tetrahydrofolate + 3-methyl-2-oxobutanoate + H2O = 2-dehydropantoate + (6S)-5,6,7,8-tetrahydrofolate [RHEA:11824]

Sub-pathway: (R)-pantothenate from (R)-pantoate and beta-alanine
Step 1 of 1: pantoate--beta-alanine ligase (AMP-forming) (EC 6.3.2.1). Genes: SPOG_02025 (S9W416)
  (R)-pantoate + beta-alanine + ATP = (R)-pantothenate + AMP + diphosphate + H(+) [RHEA:10912]

Pathway: (R)-pantothenate biosynthesis (cofactor biosynthesis) in Schizosaccharomyces cryophilus OY26.
